Organism: Elaeis guineensis
Source: OilpalmCyc enzyme list, placed on PMN pathways by enzyme name (computationally predicted pathway/genome database)

Reactions in order:
1. L-arginine + H+ => agmatine + CO2 (EC 4.1.1.19; location: periplasm (sensu Gram-negative Bacteria), cytosol)
   enzyme: arginine decarboxylase, biosynthetic, encoded by p5.00_sc00016_p0058, p5.00_sc00091_p0007, p5.00_sc00003_p0251, p5.00_sc00935_p0001
2. H2O + agmatine => ammonium + N-carbamoylputrescine (EC 3.5.3.12)
   enzyme: agmatine deaminase, encoded by p5.00_sc00282_p0003
3. 2 H+ + N-carbamoylputrescine + H2O => putrescine + CO2 + ammonium (EC 3.5.1.53)
   enzyme: N-carbamoylputrescine amidohydrolase, encoded by p5.00_sc00176_p0026
4. H2O + L-arginine => urea + L-ornithine (EC 3.5.3.1)
   enzyme: arginase, encoded by p5.00_sc00508_p0004
5. L-ornithine + H+ => putrescine + CO2 (EC 4.1.1.17)
   enzyme: ornithine decarboxylase, encoded by p5.00_sc00014_p0126
6. S-adenosyl-L-methionine + H+ => S-adenosyl 3-(methylsulfanyl)propylamine + CO2 (EC 4.1.1.50)
   enzyme: S-adenosylmethionine decarboxylase, encoded by p5.00_sc00056_p0014, p5.00_sc00009_p0200, p5.00_sc00203_p0003, p5.00_sc00203_p0018, p5.00_sc00019_p0123, p5.00_sc00042_p0015
7. putrescine + S-adenosyl 3-(methylsulfanyl)propylamine => H+ + spermidine + S-methyl-5'-thioadenosine (EC 2.5.1.16)
   enzyme: spermidine synthase, encoded by p5.00_sc00019_p0060, p5.00_sc00001_p0308, p5.00_sc00044_p0110
8. spermidine + S-adenosyl 3-(methylsulfanyl)propylamine => H+ + spermine + S-methyl-5'-thioadenosine (EC 2.5.1.22)
   enzyme: spermine synthase, encoded by p5.00_sc00126_p0030, p5.00_sc00001_p0308

Genes (18): p5.00_sc00016_p0058, p5.00_sc00091_p0007, p5.00_sc00003_p0251, p5.00_sc00935_p0001, p5.00_sc00282_p0003, p5.00_sc00176_p0026, p5.00_sc00508_p0004, p5.00_sc00014_p0126, p5.00_sc00056_p0014, p5.00_sc00009_p0200, p5.00_sc00203_p0003, p5.00_sc00203_p0018, p5.00_sc00019_p0123, p5.00_sc00042_p0015, p5.00_sc00019_p0060, p5.00_sc00001_p0308, p5.00_sc00044_p0110, p5.00_sc00126_p0030

This is the pathway superpathway of polyamine biosynthesis II

Identifier: POLYAMINSYN3-PWY
Synonyms: polyamn
Pathway class: Amide, Amidine, Amine, and Polyamine Biosynthesis
Sub-pathways: spermidine biosynthesis I; putrescine biosynthesis III; putrescine biosynthesis II
Evidence in the reference record: computational

Summary (from the reference record of this pathway):
The polyamines (the most common of which are putrescine, spermidine, and spermine) are a group of positively charged organic polycations that are involved in many biological processes, including binding to nucleic acids, stabilizing membranes, and stimulating several enzymes [PMID 3157043, 4873311, 1409623, 2185470]. While it is clear that polyamines are essential for normal cell growth, we still do not fully understand their specific molecular functions in vivo [PMID 3157043]. putrescine and spermidine are found in all life forms, and spermine is found mostly in eukaryotes. In plants, the biosynthesis of polyamines proceeds through N-carbamoylputrescine. The enzyme involved in reaction from N-carbamoylputrescine to putrescine has recently been described [PMID 12435743].
